Organism: Glycine max
Source: MapMan bin assignment (MapMan store resource 533)

Gamma-glutamyl:cysteine ligase (3):
glyma.08g014300, LOC100775188, LOC547545

Synthetase (4):
HGS, LOC100778473, LOC100784737, LOC100813419

MapMan bin: Redox homeostasis > glutathione-based redox regulation > glutathione biosynthesis
Identifier: 10.3.1
Parent bin: Redox homeostasis > glutathione-based redox regulation
Child terms with annotated genes: Redox homeostasis > glutathione-based redox regulation > glutathione biosynthesis > gamma-glutamyl:cysteine ligase (3); Redox homeostasis > glutathione-based redox regulation > glutathione biosynthesis > glutathione synthetase (GS) (4)
